Organism: Homo sapiens

Components:
1. GLB1L3 (Beta-galactosidase-1-like protein 3, UniProt Q8NCI6)
2. CDH19 (Cadherin-19, UniProt Q9H159)
3. SFXN1 (Sideroflexin-1, UniProt Q9H9B4)

hu.MAP: huMAP3_13234.1
Evidence: machine learning method evidence used in automatic assertion (ECO:0008004)

Complex: Predicted complex CDH19-GLB1L3-SFXN1
Complex Portal accession: CPX-19407